L-isoleucine biosynthesis in Candidatus Halobonum tyrrellensis G22

Class: Amino-acid biosynthesis. Proteins placed by automatic annotation (unreviewed entries).

Sub-pathway: L-isoleucine from 2-oxobutanoate
Step 1 of 4: acetolactate synthase (EC 2.2.1.6). Genes: K933_06198 (V4HFY3)
  2 pyruvate + H(+) = (2S)-2-acetolactate + CO2 [RHEA:25249]
Step 2 of 4: ketol-acid reductoisomerase (NADP(+)) (EC 1.1.1.86); ketol-acid reductoisomerase [NAD(P)(+)] (EC 1.1.1.383); ketol-acid reductoisomerase (NAD(+)) (EC 1.1.1.382). Genes: ilvC (K933_06188, V4GV45)
  (2R)-2,3-dihydroxy-3-methylbutanoate + NADP(+) = (2S)-2-acetolactate + NADPH + H(+) [RHEA:22068]
  (2R,3R)-2,3-dihydroxy-3-methylpentanoate + NADP(+) = (S)-2-ethyl-2-hydroxy-3-oxobutanoate + NADPH + H(+) [RHEA:13493]
  (2R)-2,3-dihydroxy-3-methylbutanoate + NAD(+) = (2S)-2-acetolactate + NADH + H(+) [RHEA:30627]
Step 3 of 4: dihydroxy-acid dehydratase (EC 4.2.1.9). Genes: ilvD (K933_09861, V4HK08)
  (2R,3R)-2,3-dihydroxy-3-methylpentanoate = (S)-3-methyl-2-oxopentanoate + H2O [RHEA:27694]
  (2R)-2,3-dihydroxy-3-methylbutanoate = 3-methyl-2-oxobutanoate + H2O [RHEA:24809]
Step 4 of 4: branched-chain-amino-acid transaminase (EC 2.6.1.42). Genes: ilvE (K933_04496, V4J1C2)
  L-leucine + 2-oxoglutarate = 4-methyl-2-oxopentanoate + L-glutamate [RHEA:18321]
  L-valine + 2-oxoglutarate = 3-methyl-2-oxobutanoate + L-glutamate [RHEA:24813]
  L-isoleucine + 2-oxoglutarate = (S)-3-methyl-2-oxopentanoate + L-glutamate [RHEA:24801]

Not placed at a step:
Other members. Genes: K933_12685 (V4GRJ0), K933_06193 (V4J0M0)
